# Thiamine metabolism - Fructilactobacillus sanfranciscensis
KEGG pathway lsn00730
Organism: Fructilactobacillus sanfranciscensis (Prokaryotes > Bacteria > Bacilli > Fructilactobacillus)
Projected from a reference pathway through KEGG orthologs, so not all of it need apply to this organism.
Class: Metabolism > Metabolism of cofactors and vitamins

[Reactions]
  Adenylyl-[sulfur-carrier protein] => Thiocarboxy-[sulfur-carrier protein]. [Enzyme]-S-sulfanylcysteine + Adenylyl-[sulfur-carrier protein] + Reduced acceptor <=> AMP + Thiocarboxy-[sulfur-carrier protein] + [Enzyme]-cysteine + Acceptor (R07461, EC 2.8.1.4). Catalysed by tRNA uracil 4-sulfurtransferase: thiI (LSA_09240).
  4-Amino-2-methyl-5-(phosphooxymethyl)pyrimidine => 4-Amino-5-hydroxymethyl-2-methylpyrimidine diphosphate. ATP + 4-Amino-2-methyl-5-(phosphooxymethyl)pyrimidine <=> ADP + 4-Amino-5-hydroxymethyl-2-methylpyrimidine diphosphate (R04509, EC 2.7.4.7). Catalysed by hydroxymethylpyrimidine/phosphomethylpyrimidine kinase: thiD (LSA_11830).
  Thiamin monophosphate => Thiamine. Thiamin monophosphate + H2O <=> Thiamine + Orthophosphate (R02135, EC 3.1.3.100). Catalysed by ribosome biogenesis GTPase / thiamine phosphate phosphatase: rsgA1 (LSA_06690).
  Thiamine => Thiamin diphosphate. ATP + Thiamine <=> AMP + Thiamin diphosphate (R00619, EC 2.7.6.2). Catalysed by thiamine pyrophosphokinase: LSA_06710.
  4-Amino-5-hydroxymethyl-2-methylpyrimidine => 4-Amino-2-methyl-5-(phosphooxymethyl)pyrimidine. ATP + 4-Amino-5-hydroxymethyl-2-methylpyrimidine <=> ADP + 4-Amino-2-methyl-5-(phosphooxymethyl)pyrimidine (R03471, EC 2.7.1.49). Catalysed by hydroxymethylpyrimidine/phosphomethylpyrimidine kinase: thiD.
  Thiamin diphosphate => Thiamin monophosphate. Thiamin diphosphate + H2O <=> Thiamin monophosphate + Orthophosphate (R00615, EC 3.6.1.-). Catalysed by ribosome biogenesis GTPase / thiamine phosphate phosphatase: rsgA1.
  Thiamin diphosphate => Thiamin triphosphate. Thiamin diphosphate + ADP <=> Thiamin triphosphate + AMP (R11319, EC 2.7.4.3). Catalysed by adenylate kinase: adk (LSA_11120).
  [Enzyme]-cysteine + L-Cysteine => [Enzyme]-S-sulfanylcysteine. [Enzyme]-cysteine + L-Cysteine <=> [Enzyme]-S-sulfanylcysteine + L-Alanine (R07460, EC 2.8.1.7). Catalysed by cysteine desulfurase: LSA_09250, iscS (LSA_09990).
